Agmatine biosynthesis in Marinomonas hwangdonensis

Class: Amine and polyamine biosynthesis. Proteins placed by automatic annotation (unreviewed entries).

Sub-pathway: agmatine from L-arginine
Step 1 of 1: arginine decarboxylase (EC 4.1.1.19). Genes: speA (EBI00_08515, A0A3M8Q4G2)
  L-arginine + H(+) = agmatine + CO2 [RHEA:17641]
